Organism: Phasianus colchicus. Proteins placed by automatic annotation (unreviewed entries).

Sub-pathway: 7,8-dihydroneopterin triphosphate from GTP
Step 1 of 1: GTP cyclohydrolase I (EC 3.5.4.16). Genes: GCH1 (A0A669QKE9)
  GTP + H2O = 7,8-dihydroneopterin 3'-triphosphate + formate + H(+) [RHEA:17473]

Pathway: 7,8-dihydroneopterin triphosphate biosynthesis (cofactor biosynthesis) in Phasianus colchicus.
